# Polyketide sugar unit biosynthesis - Pseudomonas qingdaonensis
KEGG pathway pqi00523
Organism: Pseudomonas qingdaonensis (Prokaryotes > Bacteria > other Gammaproteobacteria > Pseudomonas)
Projected from a reference pathway through KEGG orthologs, so not all of it need apply to this organism.
Only part of this genome's gene assignments is listed here.
Class: Metabolism > Metabolism of terpenoids and polyketides

dTDP-L-Rha biosynthesis, Glc-1P => dTDP-L-Rha (module M00793, complete in this genome)
1. D-Glucose 1-phosphate => dTDP-glucose. dTTP + D-Glucose 1-phosphate <=> Diphosphate + dTDP-glucose (R02328, EC 2.7.7.24). Catalysed by glucose-1-phosphate thymidylyltransferase: rfbA (KH389_01235).
2. dTDP-glucose => dTDP-4-oxo-6-deoxy-D-glucose. dTDP-glucose <=> dTDP-4-oxo-6-deoxy-D-glucose + H2O (R06513, EC 4.2.1.46). Catalysed by dTDP-glucose 4,6-dehydratase: rfbB (KH389_01240).
3. dTDP-4-oxo-6-deoxy-D-glucose <=> dTDP-4-dehydro-beta-L-rhamnose (R06514, EC 5.1.3.13). Catalysed by dTDP-4-dehydrorhamnose 3,5-epimerase: rfbC (KH389_01230).
4. dTDP-4-dehydro-beta-L-rhamnose => dTDP-L-rhamnose. dTDP-L-rhamnose + NADP+ <=> dTDP-4-dehydro-beta-L-rhamnose + NADPH + H+ (R02777, EC 1.1.1.133). Catalysed by dTDP-4-dehydrorhamnose reductase: rfbD (KH389_01225), KH389_24075.

dTDP-6-deoxy-D-allose biosynthesis (module M00794, partly present)
1. dTDP-4-oxo-6-deoxy-D-glucose => dTDP-4-oxo-6-deoxy-D-allose. Reaction R06437.
2. dTDP-4-oxo-6-deoxy-D-allose => dTDP-6-deoxy-D-allose. dTDP-6-deoxy-D-allose + NAD+ <=> dTDP-4-oxo-6-deoxy-D-allose + NADH + H+ (R06438, EC 1.1.1.364). Catalysed by dTDP-4-dehydro-6-deoxy-alpha-D-gulose 4-ketoreductase: KH389_01255. Alternatively: dTDP-6-deoxy-D-allose + NADP+ <=> dTDP-4-oxo-6-deoxy-D-allose + NADPH + H+ (R10573, EC 1.1.1.364). Catalysed by dTDP-4-dehydro-6-deoxy-alpha-D-gulose 4-ketoreductase: KH389_01255.

Modules complete in this genome
  dTDP-L-Rha biosynthesis, Glc-1P => dTDP-L-Rha (M00793)
